phosphatidylcholine acyl editing

Organism: Oropetium thomaeum
Source: OthomaeumCyc enzyme list, placed on PMN pathways by enzyme name (computationally predicted pathway/genome database)

Reaction steps:
1. a phosphatidylcholine + H2O => a 1-lysophosphatidylcholine + a fatty acid + H+ (EC 3.1.1.32; PHOSPHOLIPASE-A1-RXN)
   enzyme: phospholipase A1, encoded by Oropetium_20150105_13493, Oropetium_20150105_01340, Oropetium_20150105_13705, Oropetium_20150105_12928, Oropetium_20150105_13098, Oropetium_20150105_05808, Oropetium_20150105_10271, Oropetium_20150105_24207, Oropetium_20150105_01687, Oropetium_20150105_15321, Oropetium_20150105_09440, Oropetium_20150105_09437, Oropetium_20150105_09443, Oropetium_20150105_09444, Oropetium_20150105_09085, Oropetium_20150105_09899, Oropetium_20150105_09992, Oropetium_20150105_18075, Oropetium_20150105_03819, Oropetium_20150105_03820, Oropetium_20150105_10976, Oropetium_20150105_25762, Oropetium_20150105_05015, Oropetium_20150105_06613, Oropetium_20150105_05108, Oropetium_20150105_05202, Oropetium_20150105_11769, Oropetium_20150105_11770, Oropetium_20150105_11771, Oropetium_20150105_23353, Oropetium_20150105_27389, Oropetium_20150105_02901, Oropetium_20150105_21269, Oropetium_20150105_13492
2. a phosphatidylcholine + H2O => a 2-lysophosphatidylcholine + a fatty acid + H+ (EC 3.1.1.4; PHOSPHOLIPASE-A2-RXN)
   enzyme: phosphatidylcholine sn-2 acylhydrolase, encoded by Oropetium_20150105_13252, Oropetium_20150105_12928, Oropetium_20150105_13086, Oropetium_20150105_06077, Oropetium_20150105_05654, Oropetium_20150105_05808, Oropetium_20150105_10324, Oropetium_20150105_20517, Oropetium_20150105_07777, Oropetium_20150105_07105, Oropetium_20150105_07450, Oropetium_20150105_07044, Oropetium_20150105_15596, Oropetium_20150105_26397, Oropetium_20150105_18225, Oropetium_20150105_27667, Oropetium_20150105_08053, Oropetium_20150105_08379, Oropetium_20150105_05015, Oropetium_20150105_06613, Oropetium_20150105_27389, Oropetium_20150105_00730, Oropetium_20150105_02901, Oropetium_20150105_23792, Oropetium_20150105_20391, Oropetium_20150105_00762
3. a phosphatidylcholine + coenzyme A <=> an acyl-CoA + a 2-lysophosphatidylcholine (EC 2.3.1.23; 2.3.1.23-RXN)
   enzyme: 1-acylglycerophosphocholine O-acyltransferase, encoded by Oropetium_20150105_02000, Oropetium_20150105_09864, Oropetium_20150105_21151
   follows step 1
4. a long-chain fatty acid + coenzyme A + ATP => a long-chain fatty acyl-CoA + diphosphate + AMP (EC 6.2.1.3; RXN-7904)
   enzyme: Very long-chain acyl-CoA synthetase, encoded by Oropetium_20150105_24005, Oropetium_20150105_20552, Oropetium_20150105_08939, Oropetium_20150105_20990, Oropetium_20150105_02129, Oropetium_20150105_15435, Oropetium_20150105_14932, Oropetium_20150105_15079, Oropetium_20150105_10974, Oropetium_20150105_10849, Oropetium_20150105_27050, Oropetium_20150105_27051, Oropetium_20150105_12593, Oropetium_20150105_11729, Oropetium_20150105_11590, Oropetium_20150105_11727
   follows step 2, 1

Genes (73): Oropetium_20150105_13493, Oropetium_20150105_01340, Oropetium_20150105_13705, Oropetium_20150105_12928, Oropetium_20150105_13098, Oropetium_20150105_05808, Oropetium_20150105_10271, Oropetium_20150105_24207, Oropetium_20150105_01687, Oropetium_20150105_15321, Oropetium_20150105_09440, Oropetium_20150105_09437, Oropetium_20150105_09443, Oropetium_20150105_09444, Oropetium_20150105_09085, Oropetium_20150105_09899, Oropetium_20150105_09992, Oropetium_20150105_18075, Oropetium_20150105_03819, Oropetium_20150105_03820, Oropetium_20150105_10976, Oropetium_20150105_25762, Oropetium_20150105_05015, Oropetium_20150105_06613, Oropetium_20150105_05108, Oropetium_20150105_05202, Oropetium_20150105_11769, Oropetium_20150105_11770, Oropetium_20150105_11771, Oropetium_20150105_23353, Oropetium_20150105_27389, Oropetium_20150105_02901, Oropetium_20150105_21269, Oropetium_20150105_13492, Oropetium_20150105_13252, Oropetium_20150105_13086, Oropetium_20150105_06077, Oropetium_20150105_05654, Oropetium_20150105_10324, Oropetium_20150105_20517, Oropetium_20150105_07777, Oropetium_20150105_07105, Oropetium_20150105_07450, Oropetium_20150105_07044, Oropetium_20150105_15596, Oropetium_20150105_26397, Oropetium_20150105_18225, Oropetium_20150105_27667, Oropetium_20150105_08053, Oropetium_20150105_08379, Oropetium_20150105_00730, Oropetium_20150105_23792, Oropetium_20150105_20391, Oropetium_20150105_00762, Oropetium_20150105_02000, Oropetium_20150105_09864, Oropetium_20150105_21151, Oropetium_20150105_24005, Oropetium_20150105_20552, Oropetium_20150105_08939, Oropetium_20150105_20990, Oropetium_20150105_02129, Oropetium_20150105_15435, Oropetium_20150105_14932, Oropetium_20150105_15079, Oropetium_20150105_10974, Oropetium_20150105_10849, Oropetium_20150105_27050, Oropetium_20150105_27051, Oropetium_20150105_12593, Oropetium_20150105_11729, Oropetium_20150105_11590, Oropetium_20150105_11727

Identifier: PWY-6803
Pathway class: Fatty Acid and Lipid Biosynthesis
Linked pathways: a long-chain fatty acyl-CoA -> diacylglycerol and triacylglycerol biosynthesis; an acyl-CoA -> diacylglycerol and triacylglycerol biosynthesis
Evidence in the reference record: computational

Summary (from the reference record of this pathway):
Triacyglycerols (TAG) from vegetable oils are a major source of essential fatty acids in human diet, namely polyunsaturated fatty acids (PUFA) linoleate (18:2) and linolenate (18:3). In oilseeds, TAG is synthesized via the Kennedy pathway, where the precursor diacylglycerol (DAG) is de novo synthesized from glycerol-3-phosphate. In addition to the Kennedy pathway, there are several other paths supplying DAG for TAG biosynthesis during seed development in plants [PMID 19329563]. They involve a reverse activity of CDP-choline:1,2-diacylglycerol cholinephosphotransferas, and/or a novel enzyme phosphatidylcholine:diacylglycerol cholinephosphotransferase. Since further desaturation of 18:1 to form 18:2 and 18:3 occurs mainly in phosphatidylcholine (PC), these alternative paths can provide PC-derived DAG species which are enriched in PUFA for TAG synthesis. Further more, an acyl editing (acyl exchange) mechanism also exists that can further enrich PUFA in oilseed TAG [PMID 19329563]. Acyl exchange between acyl-CoA and PC has been detected in a number of plant species including microsomal preparations of developing safflower cotyledons [PMID 6497849] and developing soybean embryos [PMID 19329563]. Further experiments are required to reveal whether a reverse activity of acyl-CoA:lysophosphatidylcholine acyltransferase (LPCAT, 2.3.1.23) or a phospholipase A (3.1.1.4, 3.1.1.32), or both are involved in acyl-CoA and lysophosphatidylcholine generation [PMID 19329563]. In either case, PC-derived acyl-CoAs, which are rich in PUFA, can feed into the Kennedy pathway for TAG synthesis. Lysophosphatidylcholines can be converted back to PC to replenish the PC pool by the forward reaction of 2.3.1.23. In addition, in the forward reaction de novo synthesized acyl-CoAs can be incorporated into PC.
